One subsystem of EMBL GEMs Oceanicola litoreus DSM 29440, a genome-scale metabolic model of Oceanicola litoreus DSM 29440: 112 reactions and 93 genes.
The model file names no subsystems; reactions are grouped by the subsystem or pathway that their identifiers have in BiGG, VMH, KEGG or MetaCyc, so a group may be only a fragment of its pathway.

- H2O + 2-Hydroxyhepta-2-4-dienedioate => 2,4-Dihydroxyhept-2-enedioate in the cytosol. 2hh24dd hydratase, encoded by WP_074256416.1.
- 2,4-Dihydroxyhept-2-enedioate => Pyruvate + Succinic semialdehyde in the cytosol. 2,4-dihydroxyhept-2-ene-1,7-dioic acid aldolase (EC 4.1.2.52), encoded by WP_074256890.1 or (WP_074256890.1 and WP_084192912.1).
- 2-Dehydro-3-deoxy-D-galactonate 6-phosphate <=> Glyceraldehyde 3-phosphate + Pyruvate in the cytosol. 2-dehydro-3-deoxy-6-phosphogalactonate aldolase (EC 4.1.2.55), encoded by WP_074254408.1.
- D-Tagatose 1,6-biphosphate <=> Dihydroxyacetone phosphate + Glyceraldehyde 3-phosphate in the cytosol. Tagatose-bisphosphate aldolase (EC 4.1.2.40), no gene assigned.
- Glycerol 3-phosphate + NADP+ <=> Dihydroxyacetone phosphate + H+ + NADPH in the cytosol. Glycerol-3-phosphate dehydrogenase (NADP) (EC 1.1.1.94), encoded by WP_074257388.1.
- L-Rhamnulose 1-phosphate <=> Dihydroxyacetone phosphate + L-Lactaldehyde in the cytosol. Rhamnulose-1-phosphate aldolase (EC 4.1.2.19), no gene assigned.
- H2O + L-Lactaldehyde + NAD+ => 2 H+ + L-Lactate + NADH in the cytosol. Lactaldehyde dehydrogenase (EC 1.2.1.22), encoded by WP_074256440.1 or WP_074258130.1 or WP_084193112.1.
- H+ + L-Lactaldehyde + NADH <=> (S)-Propane-1,2-diol + NAD+ in the cytosol. Lacaldehyde reductase (S-propane-1,2-diol forming) (EC 1.1.1.77), encoded by WP_074255039.1.
- Methylisocitrate <=> Pyruvate + Succinate in the cytosol. Methylisocitrate lyase (EC 4.1.3.30), encoded by WP_074255906.1.
- 3-hydroxycinnamic acid + H+ + NADH + O2 => 2,3-dihydroxicinnamic acid + H2O + NAD+ in the cytosol. 3-hydroxycinnamate hydroxylase (EC 1.14.13.127), encoded by WP_074255266.1.
- 2,3-dihydroxicinnamic acid + O2 => H+ + 2-hydroxy-6-ketononatrienedioate in the cytosol. 2,3-dihydroxycinnamate 1,2-dioxygenase (EC 1.13.11.16), no gene assigned.
- H2O + 2-hydroxy-6-ketononatrienedioate => Fumarate + H+ + 2-Oxopent-4-enoate in the cytosol. 2-hydroxy-6-ketononotrienedioate hydrolase (EC 3.7.1.14), encoded by WP_074255603.1 or WP_084193042.1.
- H2O + 2-Oxopent-4-enoate => 4-Hydroxy-2-oxopentanoate in the cytosol. 2-oxopent-4-enoate hydratase (EC 4.2.1.80), encoded by WP_074256416.1.
- 3-(3-hydroxy-phenyl)propionate + H+ + NADH + O2 => 3-(2,3-Dihydroxyphenyl)propanoate + H2O + NAD+ in the cytosol. 3-(3-hydroxy-phenyl)propionate hydroxylase (EC 1.14.13.127), encoded by WP_074255266.1.
- 3-(2,3-Dihydroxyphenyl)propanoate + O2 => H+ + 2-Hydroxy-6-oxonona-2,4-diene-1,9-dioate in the cytosol. 2,3-dihydroxypheylpropionate 1,2-dioxygenase (EC 1.13.11.16), no gene assigned.
- H2O + 2-Hydroxy-6-oxonona-2,4-diene-1,9-dioate => H+ + 2-Oxopent-4-enoate + Succinate in the cytosol. 2-hydroxy-6-ketonona-2,4-dienedioic acid hydrolase (EC 3.7.1.14), encoded by WP_074255603.1 or WP_084193042.1.
- 5-Dehydro-D-gluconate + H+ + NADPH <=> D-Gluconate + NADP+ in the cytosol. 5-dehydro-D-gluconate reductase (EC 1.1.1.69), encoded by WP_074258063.1.
- D-Ribulose 5-phosphate <=> D-Arabinose 5-phosphate in the cytosol. Arabinose-5-phosphate isomerase (EC 5.3.1.13), encoded by WP_074257274.1.
- N-acetylmuramate 6-phosphate + H2O => N-Acetyl-D-glucosamine 6-phosphate + D-Lactate in the cytosol. N-acetylmuramate 6-phosphate hydrolase (EC 4.2.1.126), no gene assigned.
- N-Acetyl-D-glucosamine 6-phosphate + H2O => Acetate + D-Glucosamine 6-phosphate in the cytosol. N-acetylglucosamine-6-phosphate deacetylase (EC 3.5.1.25), encoded by WP_074257428.1.
- Methanol + NAD+ <=> Formaldehyde + H+ + NADH in the cytosol. Alcohol dehydrogenase (methanol) (EC 1.1.1.244), encoded by WP_074255039.1.
- D-Glyceraldehyde + H+ + NADH <=> Glycerol + NAD+ in the cytosol. Alcohol dehydrogenase (glycerol) (EC 1.1.1.72), encoded by WP_074256375.1 or WP_074258130.1.
- ATP + Glycerol => ADP + Glycerol 3-phosphate + H+ in the cytosol. Glycerol kinase (EC 2.7.1.30), encoded by WP_074255252.1.
- NAD+ + Butanol <=> Butanal + H+ + NADH in the cytosol. Alcohol dehydrogenase (butanol) (EC 1.1.1, 1.1.1.-), encoded by WP_074255039.1 or WP_074256375.1.
- Butanal + H2O + NAD+ => Butyrate (n-C4:0) + 2 H+ + NADH in the cytosol. Aldehyde dehydrogenase (butanal, NAD), encoded by WP_074256440.1.
- H2O + NAD+ + Phenylacetaldehyde <=> 2 H+ + NADH + Phenylacetic acid in the cytosol. Aldehyde dehydrogenase (phenylacetaldehyde, NAD) (EC 1.2.1.5), encoded by WP_074254625.1 or WP_074255028.1.
- ATP + CoA + Phenylacetic acid => AMP + Phenylacetyl-CoA + Diphosphate in the cytosol. Phenylacetate-CoA ligase (EC 6.2.1.30), encoded by WP_074256231.1 or WP_074257036.1.
- H+ + NADPH + O2 + Phenylacetyl-CoA => H2O + NADP+ + Ring 1,2-epoxyphenylacetyl-CoA in the cytosol. Ring 1,2-phenylacetyl-CoA epoxidase (NADPH), no gene assigned.
- Ring 1,2-epoxyphenylacetyl-CoA <=> 2-oxepin-2(3H)-ylideneacetyl-CoA in the cytosol. Ring 1,2-epoxyphenylacetyl-CoA isomerase (oxepin-CoA forming), encoded by WP_074256229.1.
- 2-oxepin-2(3H)-ylideneacetyl-CoA + 2 H2O + NADP+ => 3-oxo-5,6-dehydrosuberyl-CoA + 2 H+ + NADPH in the cytosol. Oxepin-CoA hydrolase/ 3-oxo-5,6-dehydrosuberyl-CoA semialdehyde dehydrogenase (NADP+), encoded by WP_074256228.1.
- 3-oxo-5,6-dehydrosuberyl-CoA + CoA => 2,3-dehydroadipyl-CoA + Acetyl-CoA in the cytosol. 3-oxo-5,6-dehydrosuberyl-CoA thiolase (EC 2.3.1.223), encoded by WP_074255156.1 and WP_074256229.1.
- 2,3-dehydroadipyl-CoA + H2O <=> (3S)-3-Hydroxyadipyl-CoA in the cytosol. 2,3-dehydroadipyl-CoA hydratase (EC 4.2.1.17), encoded by WP_074257435.1.
- (3S)-3-Hydroxyadipyl-CoA + NAD+ <=> H+ + NADH + 3-Oxoadipyl-CoA in the cytosol. 3-hydroxyadipyl-CoA dehydrogenase (NAD+) (EC 1.1.1.35), no gene assigned.
- H2O + NADP+ + Propanal => 2 H+ + NADPH + Propionate (n-C3:0) in the cytosol. Aldehyde dehydrogenase (propanal, NADP), encoded by WP_074256440.1.
- ATP + CoA + Propionate (n-C3:0) => ADP + Phosphate + Propanoyl-CoA in the cytosol. Acetate-CoA ligase (ADP-forming) (EC 6.2.1.13), encoded by WP_074256248.1.
- H2O + Oxaloacetate + Propanoyl-CoA => 2-Methylcitrate + CoA + H+ in the cytosol. 2-methylcitrate synthase (EC 2.3.3.5), no gene assigned.
- 2-Methylcitrate => Cis-2-Methylaconitate + H2O in the cytosol. 2-methylcitrate dehydratase (EC 4.2.1.79), no gene assigned.
- Cis-2-Methylaconitate + H2O <=> Methylisocitrate in the cytosol. 2-methylisocitrate dehydratase (EC 4.2.1.99), encoded by WP_074255785.1 or WP_074257015.1.
- Phosphate + Propanoyl-CoA => CoA + Propanoyl phosphate in the cytosol. Phosphate acetyltransferase (EC 2.3.1.8), no gene assigned.
- ADP + Propanoyl phosphate <=> ATP + Propionate (n-C3:0) in the cytosol. Propionate kinase (EC 2.7.2.15), encoded by WP_074255095.1.
- Allantoate + 2 H+ + 2 H2O => CO2 + 2 Ammonium + (-)-Ureidoglycolate in the cytosol. Allantoate amidohydrolase (EC 3.5.3.9), encoded by WP_074257405.1.
- D-Altronate => 2-Dehydro-3-deoxy-D-gluconate + H2O in the cytosol. Altronate hydrolase (EC 4.2.1.7), encoded by WP_074255030.1 or WP_074256844.1.
- 2-Dehydro-3-deoxy-D-gluconate + ATP => 2-Dehydro-3-deoxy-D-gluconate 6-phosphate + ADP + H+ in the cytosol. 2-dehydro-3-deoxygluconokinase (EC 2.7.1.45), encoded by WP_074258057.1.
- D Arabinose <=> D-Ribulose in the cytosol. L-fucose isomerase (EC 5.3.1.3), encoded by WP_074257328.1.
- H2O + Cyclic diguanosine monophosphate => H+ + 5-Phosphoguanylyl(3->5)guanosine in the cytosol. 3,5-cyclic-nucleotide phosphodiesterase, encoded by WP_074255502.1 or WP_074255561.1 or WP_074255633.1 or WP_074257884.1.
- Cytidine + H2O => Cytosine + D-Ribose in the cytosol. Cytidine hydrolase (EC 3.2.2.8), encoded by WP_074255933.1.
- ATP + D-Ribose => ADP + H+ + Alpha-D-Ribose 5-phosphate in the cytosol. Ribokinase (EC 2.7.1.15), encoded by WP_074255539.1 or WP_074257326.1.
- Alpha-D-Ribose 1-phosphate <=> Alpha-D-Ribose 5-phosphate in the cytosol. Phosphopentomutase (EC 5.4.2, 5.4.2.2, 5.4.2.7), encoded by WP_074256862.1 or WP_074258118.1.
- ATP + Deoxyribose => 2-Deoxy-D-ribose 5-phosphate + ADP + H+ in the cytosol. Deoxyribokinase (EC 2.7.1.15), encoded by WP_074255539.1 or WP_074257326.1.
- 2-Deoxy-D-ribose 5-phosphate => Acetaldehyde + Glyceraldehyde 3-phosphate in the cytosol. Deoxyribose-phosphate aldolase (EC 4.1.2.4), encoded by WP_074257703.1.
- Acetaldehyde + H2O + NAD+ => Acetate + 2 H+ + NADH in the cytosol. Aldehyde dehydrogenase (acetaldehyde, NAD) (EC 1.2.1.5), encoded by WP_074254625.1 or WP_074255028.1 or WP_074256440.1 or WP_074256773.1.
- Acetaldehyde + H2O + NADP+ => Acetate + 2 H+ + NADPH in the cytosol. Aldehyde dehydrogenase (acetaldehyde, NADP) (EC 1.2.1.5), encoded by WP_074254625.1 or WP_074256440.1.
- 2-Deoxy-D-ribose 1-phosphate <=> 2-Deoxy-D-ribose 5-phosphate in the cytosol. Phosphopentomutase 2 (deoxyribose) (EC 5.4.2.7), encoded by WP_074256862.1.
- D-Galactarate => 5-Dehydro-4-deoxy-D-glucarate + H2O in the cytosol. Galactarate dehydratase (EC 4.2.1.42), encoded by WP_074256844.1 or WP_074258251.1.
- 5-Dehydro-4-deoxy-D-glucarate => 2-Hydroxy-3-oxopropanoate + Pyruvate in the cytosol. 5-dehydro-4-deoxyglucarate aldolase (EC 4.1.2.20), encoded by WP_084193041.1.
- Hydroxypyruvate <=> 2-Hydroxy-3-oxopropanoate in the cytosol. Hydroxypyruvate isomerase (EC 5.3.1.22), encoded by WP_074258050.1.
- 2-Hydroxy-3-oxopropanoate + H+ + NADH <=> (R)-Glycerate + NAD+ in the cytosol. Tartronate semialdehyde reductase (EC 1.1.1.60), encoded by WP_074255552.1 or WP_074256114.1 or WP_074256847.1.
- L-Galactonate + NAD+ => H+ + NADH + D-Tagaturonate in the cytosol. L-galactonate oxidoreductase (EC 1.1.1.), encoded by WP_074254431.1.
- D-Altronate + NAD+ <=> H+ + NADH + D-Tagaturonate in the cytosol. Tagaturonate reductase (EC 1.1.1.58), no gene assigned.
- D-Galactonate => 2-Dehydro-3-deoxy-D-galactonate + H2O in the cytosol. Galactonate dehydratase (EC 4.2.1.6), encoded by WP_074254408.1 or WP_074255007.1.
- 2-Dehydro-3-deoxy-D-galactonate + ATP => 2-Dehydro-3-deoxy-D-galactonate 6-phosphate + ADP + H+ in the cytosol. 2-dehydro-3-deoxygalactonokinase (EC 2.7.1.58), encoded by WP_074258034.1.
- H2O + Melibiose => D-Galactose + D-Glucose in the cytosol. A-galactosidase (melibiose) (EC 3.2.1.22), encoded by WP_074256320.1.
- ATP + D-Galactose <=> ADP + Alpha-D-Galactose 1-phosphate + H+ in the cytosol. Galactokinase (EC 2.7.1.6), no gene assigned.
- Alpha-D-Galactose 1-phosphate + UDPglucose <=> D-Glucose 1-phosphate + UDPgalactose in the cytosol. UDPglucose--hexose-1-phosphate uridylyltransferase (EC 2.7.7.12), no gene assigned.
- D-Glucose 1-phosphate <=> D-Glucose 6-phosphate in the cytosol. Phosphoglucomutase (EC 5.4.2.5), encoded by WP_074255073.1 or WP_074258118.1.
- UDPglucose <=> UDPgalactose in the cytosol. UDPglucose 4-epimerase (EC 5.1.3.2), encoded by WP_074256203.1 or WP_074257283.1 or WP_074257418.1.
- D-Glucose <=> D-Fructose in the cytosol. Xylose isomerase (EC 5.3.1.5), encoded by WP_074256236.1.
- ATP + D-Fructose => ADP + D-Fructose 6-phosphate + H+ in the cytosol. Hexokinase (D-fructose:ATP) (EC 2.7.1.4), encoded by WP_074254862.1.
- NAD+ + D-Sorbitol 6-phosphate <=> D-Fructose 6-phosphate + H+ + NADH in the cytosol. Sorbitol-6-phosphate dehydrogenase (EC 1.1.1.140), encoded by WP_074256075.1.
- D-Glucarate => 5-Dehydro-4-deoxy-D-glucarate + H2O in the cytosol. Glucarate dehydratase (EC 4.2.1.40), encoded by WP_074255027.1 or WP_074256119.1.
- Galactitol 1-phosphate + NAD+ <=> H+ + NADH + D-Tagatose 6-phosphate in the cytosol. Galactitol-1-phosphate dehydrogenase (EC 1.1.1.251, 1.1.1.), encoded by WP_074254431.1.
- ATP + D-Tagatose 6-phosphate => ADP + H+ + D-Tagatose 1,6-biphosphate in the cytosol. Phosphofructokinase (EC 2.7.1.56), encoded by WP_074256727.1.
- D-Glucuronate <=> D-Fructuronate in the cytosol. Glucuronate isomerase (D-glucuronate) (EC 5.3.1.12), no gene assigned.
- D-Mannonate + NAD+ <=> D-Fructuronate + H+ + NADH in the cytosol. Mannonate oxidoreductase (EC 1.1.1.57), encoded by WP_074254463.1.
- H+ + Hydroxypyruvate + NADH => (R)-Glycerate + NAD+ in the cytosol. Hydroxypyruvate reductase (NADH) (EC 1.1.1.81), encoded by WP_074254551.1 or WP_074254609.1 or WP_074255060.1 or WP_074257083.1 or WP_074257441.1.
- H+ + Hydroxypyruvate + NADPH => (R)-Glycerate + NADP+ in the cytosol. Hydroxypyruvate reductase (NADPH) (EC 1.1.1.81), encoded by WP_074254609.1 or WP_074255060.1.
- 5-Dehydro-D-gluconate + H+ + NADH <=> L-Idonate + NAD+ in the cytosol. L-idonate 5-dehydrogenase (EC 1.1.1.366), encoded by WP_074258062.1.
- 5-Dehydro-D-gluconate + H+ + NADPH => L-Idonate + NADP+ in the cytosol. L-indonate 5-dehydrogenase (NADP) (EC 1.1.1.264), encoded by WP_074258062.1.
- Myo-Inositol + NADP+ <=> H+ + NADPH + 2-Inosose in the cytosol. Ketoinositol reductase, encoded by WP_074255962.1.
- H2O + Lactose => D-Galactose + D-Glucose in the cytosol. B-galactosidase (EC 3.2.1.23), encoded by WP_074256314.1.
- H2O + Lactose => D-Galactose + D-Glucose in the periplasm. B-galactosidase (EC 3.2.1.23), no gene assigned.
- D-Malate + NAD+ => CO2 + NADH + Pyruvate in the cytosol. Malate decarboxylating oxidoreductase (decarboxylating) (EC 1.1.1.83), encoded by WP_074256799.1.
- H2O + Maltoheptaose => D-Glucose + Maltohexaose in the cytosol. Maltodextrin glucosidase (maltoheptaose) (EC 3.2.1.20), encoded by WP_084192940.1.
- H2O + Maltohexaose => D-Glucose + Maltopentaose in the cytosol. Maltodextrin glucosidase (maltohexaose) (EC 3.2.1.20), encoded by WP_084192940.1.
- H2O + Maltopentaose => D-Glucose + Maltotetraose in the cytosol. Maltodextrin glucosidase (maltopentaose) (EC 3.2.1.74), encoded by WP_084192940.1.
- H2O + Maltotetraose => D-Glucose + Maltotriose in the cytosol. Maltodextrin glucosidase (maltotetraose), encoded by WP_084192940.1.
- H2O + Maltotriose => D-Glucose + Maltose in the cytosol. Maltodextrin glucosidase (maltotriose) (EC 3.2.1.20), encoded by WP_084192940.1.
- Trehalose <=> Maltose in the cytosol. Maltose trehalose isomerase (EC 5.4.99.16), encoded by WP_074256456.1.
- Succinyl-CoA => (S)-Methylmalonyl-CoA in the cytosol. Methylmalonyl-CoA mutase, encoded by WP_074254773.1.
- H+ + (S)-Methylmalonyl-CoA => CO2 + Propanoyl-CoA in the cytosol. Methylmalonyl-CoA decarboxylase (EC 4.1.1.9), no gene assigned.
- (R)-Methylmalonyl-CoA <=> (S)-Methylmalonyl-CoA in the cytosol. Methylmalonyl-CoA epimerase (EC 5.1.99.1), encoded by WP_074256633.1.
- Succinyl-CoA => (R)-Methylmalonyl-CoA in the cytosol. Methylmalonyl-CoA mutase (EC 5.4.99.2), encoded by WP_074254773.1.
- D-Mannonate => 2-Dehydro-3-deoxy-D-gluconate + H2O in the cytosol. D-mannonate hydrolyase (EC 4.2.1.8), encoded by WP_074254462.1.
- 2-Phosphoglycolate + H2O => Glycolate + Phosphate in the cytosol. Phosphoglycolate phosphatase (EC 3.1.3.18), encoded by WP_074255073.1 or WP_074255709.1 or WP_074256060.1.
- Glycolate + Ubiquinone-8 => Glyoxylate + Ubiquinol-8 in the cytosol. Glycolate oxidase, encoded by (WP_074256702.1 and WP_074257728.1) or (WP_074256701.1 and WP_074256702.1 and WP_074257728.1).
- Glycolate + Menaquinone 8 => Glyoxylate + Menaquinol 8 in the cytosol. Glycolate oxidase, encoded by (WP_074256702.1 and WP_074257728.1) or (WP_074256701.1 and WP_074256702.1 and WP_074257728.1).
- 2-Demethylmenaquinone 8 + Glycolate => 2-Demethylmenaquinol 8 + Glyoxylate in the cytosol. Glycolate oxidase, encoded by (WP_074256702.1 and WP_074257728.1) or (WP_074256701.1 and WP_074256702.1 and WP_074257728.1).
- D-Mannose 1-phosphate <=> D-Mannose 6-phosphate in the cytosol. Phosphomannomutase (EC 5.4.2.8), encoded by WP_074258118.1.
- L-Rhamnose <=> L-Rhamnulose in the cytosol. L-rhamnose isomerase (EC 5.3.1.14), encoded by WP_074256074.1.
- ATP + L-Rhamnulose => ADP + H+ + L-Rhamnulose 1-phosphate in the cytosol. Rhamnulokinase (EC 2.7.1.5), no gene assigned.
- H2O + Sucrose => D-Fructose + D-Glucose in the cytosol. Sucrose hydrolyzing enzyme (EC 3.2.1.48), encoded by WP_084192940.1.
- H2O + Alpha,alpha'-Trehalose 6-phosphate => D-Glucose 6-phosphate + D-Glucose in the cytosol. Trehalose-6-phosphate hydrolase (EC 3.2.1.93), encoded by WP_084192940.1.
- H2O + Uridine => D-Ribose + Uracil in the cytosol. Uridine hydrolase (EC 3.2.2.3), encoded by WP_074255933.1.
- (S)-3-Methyl-2-oxopentanoate + CoA + Ferredoxin (oxidized form 4:2) <=> CO2 + H+ + 2-Methylbutanoyl-CoA + Ferredoxin (reduced form 4:2) in the cytosol. 3-methyl-2-oxopentanoate dehydrogenase (ferredoxin), no gene assigned.
- D-Xylose <=> D-Xylulose in the cytosol. Xylose isomerase (EC 5.3.1.5), encoded by WP_074256236.1.
- ATP + D-Xylulose => ADP + H+ + D-Xylulose 5-phosphate in the cytosol. Xylulokinase (EC 2.7.1.17), encoded by WP_074256235.1.
- Formyl-CoA + Oxalate <=> Formate + Oxalyl-CoA in the cytosol. Formyl-CoA Transferase (EC 2.8.3.16), encoded by WP_074254538.1.
- H+ + Oxalyl-CoA => CO2 + Formyl-CoA in the cytosol. Oxalyl-CoA decarboxylase (EC 4.1.1.8), no gene assigned.
- Gamma-glutamyl-gamma-butyraldehyde + H2O + NADP+ <=> Gamma-glutamyl-gamma aminobutyric acid + 2 H+ + NADPH in the cytosol. Gamma-glutamyl-gamma aminobutyric acid dehydrogenase (EC 1.2.1.-), encoded by WP_074254625.1.
- Gamma-glutamyl-gamma aminobutyric acid + H2O => 4-Aminobutanoate + L-Glutamate in the cytosol. Gamma-glutamyl-gamma-aminobutyric acid hydrolase (EC 3.5.1.94), encoded by WP_074255200.1.
- ATP + L-Glutamate + Putrescine => ADP + Gamma-glutamyl-putrescine + H+ + Phosphate in the cytosol. Gamma glutamyl putrescine synthase (EC 6.3.1.11), encoded by WP_074256338.1 or WP_074256340.1.
- Gamma-glutamyl-putrescine + H2O + O2 => Gamma-glutamyl-gamma-butyraldehyde + Hydrogen peroxide + Ammonium in the cytosol. Gamma glutamyl putrescine oxidase, encoded by WP_074257696.1.

Subsystem: Alternate Carbon Metabolism